L-serine biosynthesis in Clostridium tetani E88

Class: Amino-acid biosynthesis. Proteins placed by automatic annotation (unreviewed entries).

Sub-pathway: L-serine from 3-phospho-D-glycerate
Step 1 of 3: phosphoglycerate dehydrogenase (EC 1.1.1.95); 2-oxoglutarate reductase (EC 1.1.1.399). Genes: CTC_00694 (Q897N8)
  (2R)-3-phosphoglycerate + NAD(+) = 3-phosphooxypyruvate + NADH + H(+) [RHEA:12641]
  (R)-2-hydroxyglutarate + NAD(+) = 2-oxoglutarate + NADH + H(+) [RHEA:49612]
